MapMan bin: Protein modification > cysteine disulfide formation > chloroplast
Species: Trifolium pratense
Database: MapMan bin assignment (PLAZA 5.0)
Identifier: 18.12.2
Parent bin: Protein modification > cysteine disulfide formation
Child terms with annotated genes: Protein modification > cysteine disulfide formation > chloroplast > thiol-disulfide oxidoreductase (LTO1) (1); Protein modification > cysteine disulfide formation > chloroplast > protein disulfide isomerase (LQY1) (1); Protein modification > cysteine disulfide formation > chloroplast > protein disulfide isomerase (SCO2/CYO1) (1)

Protein modification > cysteine disulfide formation > chloroplast > thiol-disulfide oxidoreductase (LTO1) (1):
- TPR.G25119

Protein modification > cysteine disulfide formation > chloroplast > protein disulfide isomerase (LQY1) (1):
TPR.G34359

Protein modification > cysteine disulfide formation > chloroplast > protein disulfide isomerase (SCO2/CYO1) (1):
- TPR.G28492
